L-cysteine biosynthesis in Metabacillus harenarius

Class: Amino-acid biosynthesis. Proteins placed by automatic annotation (unreviewed entries).

Sub-pathway: L-cysteine from L-serine
Step 1 of 2: serine O-acetyltransferase (EC 2.3.1.30). Genes: A9C19_19355 (A0A1L3MWH0)
  L-serine + acetyl-CoA = O-acetyl-L-serine + CoA [RHEA:24560]
Step 2 of 2: cysteine synthase (EC 2.5.1.47). Genes: A9C19_04375 (A0A1L3MNU8), A9C19_19535 (A0A1L3MWJ6)
  O-acetyl-L-serine + hydrogen sulfide = L-cysteine + acetate [RHEA:14829]
